23S rRNA modification in Thermostichus lividus PCC 6715

Genome GCF_002754935.1 (Cyanobacteriota); 3 of 12 orthologous groups present.

- RlmN, 23S rRNA A2503 and tRNA A37 adenine C2-methylase RlmN (COG0820; EC 2.1.1.192): BRW62_RS06420 (WP_099798758.1, 339 aa)
  (1) adenosine(2503) in 23S rRNA + 2 reduced [2Fe-2S]-[ferredoxin] + 2 S-adenosyl-L-methionine = 2-methyladenosine(2503) in 23S rRNA + 5'-deoxyadenosine + L-methionine + 2 oxidized [2Fe-2S]-[ferredoxin] + S-adenosyl-L-homocysteine. (2) adenosine(37) in tRNA + 2 reduced [2Fe-2S]-[ferredoxin] + 2 S-adenosyl-L-methionine = 2-methyladenosine(37) in tRNA + 5'-deoxyadenosine + L-methionine + 2 oxidized [2Fe-2S]-[ferredoxin] + S-adenosyl-L-homocysteine
- RluA, 23S rRNA- or tRNA-specific pseudouridine synthase RluA (COG0564; EC 5.4.99.28;EC 5.4.99.29): BRW62_RS10910 (WP_099799446.1, 305 aa)
  uridine(32) in tRNA = pseudouridine(32) in tRNA; uridine(746) in 23S rRNA = pseudouridine(746) in 23S rRNA
- MrnC, 23S rRNA maturation mini-RNase III (COG1939; EC 3.1.26.-): BRW62_RS01445 (WP_099799787.1, 144 aa)
Not found in this genome: RlmE (COG0293), RlmF (COG3129), RlmH (COG1576), RlmJ (COG2961), RlmK (COG1092), RlmL (COG0116), RlmM (COG2933), RlhA (COG0826), YhaM (COG3481)
